Organism: Anthoceros agrestis
Source: MapMan bin assignment (PLAZA 5.0)

Subgroup 1 (1):
AagrBONN_evm.TU.Sc2ySwM_228.3881

MapMan bin: Protein homeostasis > ubiquitin-proteasome system > ubiquitin-fold protein conjugation > URM conjugation
Identifier: 19.2.2.7
Parent bin: Protein homeostasis > ubiquitin-proteasome system > ubiquitin-fold protein conjugation
Child terms with annotated genes: Protein homeostasis > ubiquitin-proteasome system > ubiquitin-fold protein conjugation > URM conjugation > ubiquitin-fold protein (URM1) (1)
